Coenzyme A biosynthesis in Saccharopolyspora spinosa

Class: Cofactor biosynthesis. Proteins placed by automatic annotation (unreviewed entries).

Sub-pathway: CoA from (R)-pantothenate
Step 1 of 5: pantothenate kinase (EC 2.7.1.33). Genes: coaX (A8926_1434, A0A2N3XT43), coaA (A8926_7315, A0A2N3Y8E9)
  (R)-pantothenate + ATP = (R)-4'-phosphopantothenate + ADP + H(+) [RHEA:16373]
Step 3 of 5: phosphopantothenoylcysteine decarboxylase (EC 4.1.1.36); phosphopantothenate--cysteine ligase (CTP) (EC 6.3.2.5). Genes: coaBC (A8926_7194, A0A2N3Y822)
  N-[(R)-4-phosphopantothenoyl]-L-cysteine + H(+) = (R)-4'-phosphopantetheine + CO2 [RHEA:16793]
  (R)-4'-phosphopantothenate + L-cysteine + CTP = N-[(R)-4-phosphopantothenoyl]-L-cysteine + CMP + diphosphate + H(+) [RHEA:19397]
Step 4 of 5: pantetheine-phosphate adenylyltransferase (EC 2.7.7.3). Genes: coaD (A8926_7811, A0A2N3Y9U5)
  (R)-4'-phosphopantetheine + ATP + H(+) = 3'-dephospho-CoA + diphosphate [RHEA:19801]
Step 5 of 5: dephospho-CoA kinase (EC 2.7.1.24). Genes: coaE (A8926_3207, A0A2N3XXW0)
  3'-dephospho-CoA + ATP = ADP + CoA + H(+) [RHEA:18245]
